# K4BRR1
Organism: Solanum lycopersicum

Ligands in cell-cell communication lists:
K4C7C5: listed by PlantPhoneDB; from orthologs
K4C7C7: listed by PlantPhoneDB; from orthologs
K4C7C8: listed by PlantPhoneDB; from orthologs
K4C7D0: listed by PlantPhoneDB; from orthologs
K4D8R7: listed by PlantPhoneDB; from orthologs
K4DHV0: listed by PlantPhoneDB; from orthologs